Organism: Ochrobactrum quorumnocens. Proteins placed by automatic annotation (unreviewed entries).

Sub-pathway: N(2)-acetyl-L-ornithine from L-glutamate
Step 1 of 4: amino-acid N-acetyltransferase (EC 2.3.1.1); glutamate N-acetyltransferase (EC 2.3.1.35). Genes: argJ (F3W84_22055, A0A5N1JP90)
  L-glutamate + acetyl-CoA = N-acetyl-L-glutamate + CoA + H(+) [RHEA:24292]
  N(2)-acetyl-L-ornithine + L-glutamate = N-acetyl-L-glutamate + L-ornithine [RHEA:15349]
Step 2 of 4: acetylglutamate kinase (EC 2.7.2.8). Genes: argB (F3W84_11170, A0A248UFF8)
  N-acetyl-L-glutamate + ATP = N-acetyl-L-glutamyl 5-phosphate + ADP [RHEA:14629]
Step 3 of 4: N-acetyl-gamma-glutamyl-phosphate reductase (EC 1.2.1.38). Genes: argC (F3W84_21060, A0A5N1JNQ1)
  N-acetyl-L-glutamate 5-semialdehyde + phosphate + NADP(+) = N-acetyl-L-glutamyl 5-phosphate + NADPH + H(+) [RHEA:21588]
Step 4 of 4: acetylornithine transaminase (EC 2.6.1.11). Genes: argD (F3W84_18720, A0A5N1JS53)
  N(2)-acetyl-L-ornithine + 2-oxoglutarate = N-acetyl-L-glutamate 5-semialdehyde + L-glutamate [RHEA:18049]

Sub-pathway: carbamoyl phosphate from bicarbonate
Step 1 of 1: carbamoyl-phosphate synthase (glutamine-hydrolyzing) (EC 6.3.5.5). Genes: carA (F3W84_17530, A0A248UFH0)
  hydrogencarbonate + L-glutamine + 2 ATP + H2O = carbamoyl phosphate + L-glutamate + 2 ADP + phosphate + 2 H(+) [RHEA:18633]
  L-glutamine + H2O = L-glutamate + NH4(+) [RHEA:15889]
Step 1 of 1: carbamoyl-phosphate synthase (glutamine-hydrolyzing) (EC 6.3.5.5); carbamoyl-phosphate synthase (ammonia) (EC 6.3.4.16). Genes: carB (F3W84_17515, A0A248UK01)
  hydrogencarbonate + L-glutamine + 2 ATP + H2O = carbamoyl phosphate + L-glutamate + 2 ADP + phosphate + 2 H(+) [RHEA:18633]
  hydrogencarbonate + NH4(+) + 2 ATP = carbamoyl phosphate + 2 ADP + phosphate + 2 H(+) [RHEA:18029]

Sub-pathway: L-arginine from L-ornithine and carbamoyl phosphate
Step 2 of 3: argininosuccinate synthase (EC 6.3.4.5). Genes: argG (F3W84_21290, A0A248UGQ1)
  L-citrulline + L-aspartate + ATP = 2-(N(omega)-L-arginino)succinate + AMP + diphosphate + H(+) [RHEA:10932]
Step 3 of 3: argininosuccinate lyase (EC 4.3.2.1). Genes: argH (F3W84_22475, A0A5N1JGL7), argH (F3W84_22275, A0A5N1JKS0), argH (F3W84_06735, A0A5N1JZ75)
  2-(N(omega)-L-arginino)succinate = fumarate + L-arginine [RHEA:24020]

Pathway: L-arginine biosynthesis (amino-acid biosynthesis) in Ochrobactrum quorumnocens.
